Pathway: Polyketide sugar unit biosynthesis - Leisingera sp. NJS204
KEGG pathway lej00523
Organism: Leisingera sp. NJS204 (Prokaryotes > Bacteria > Alphaproteobacteria > Leisingera)
The steps and any description are KEGG's general ones. This genome's genes are matched to them by orthology.
Class: Metabolism > Metabolism of terpenoids and polyketides

[dTDP-L-Rha biosynthesis, Glc-1P => dTDP-L-Rha (module M00793, complete in this genome)]
1) D-Glucose 1-phosphate => dTDP-glucose. dTTP + D-Glucose 1-phosphate <=> Diphosphate + dTDP-glucose (R02328, EC 2.7.7.24). Catalysed by glucose-1-phosphate thymidylyltransferase: rfbA (ETW24_22560).
2) dTDP-glucose => dTDP-4-oxo-6-deoxy-D-glucose. dTDP-glucose <=> dTDP-4-oxo-6-deoxy-D-glucose + H2O (R06513, EC 4.2.1.46). Catalysed by dTDP-glucose 4,6-dehydratase: rfbB (ETW24_22575).
3) dTDP-4-oxo-6-deoxy-D-glucose <=> dTDP-4-dehydro-beta-L-rhamnose (R06514, EC 5.1.3.13). Catalysed by dTDP-4-dehydrorhamnose 3,5-epimerase: rfbC (ETW24_22580).
4) dTDP-4-dehydro-beta-L-rhamnose => dTDP-L-rhamnose. dTDP-L-rhamnose + NADP+ <=> dTDP-4-dehydro-beta-L-rhamnose + NADPH + H+ (R02777, EC 1.1.1.133). Catalysed by dTDP-4-dehydrorhamnose reductase: rfbD (ETW24_22565).

[Modules complete in this genome]
dTDP-L-Rha biosynthesis, Glc-1P => dTDP-L-Rha (M00793)
